Purine catabolism in Bifidobacterium longum subsp infantis BT1
Subsystem of AGORA2 Bifidobacterium longum subsp infantis BT1, a genome-scale metabolic model of Bifidobacterium longum subsp infantis BT1, version 2.01. It holds 5 reactions and 14 genes.

- 5-amino-1-(5-phospho-D-ribosyl)imidazole-4-carboxylate + H+ -> 5-amino-1-(5-phospho-D-ribosyl)imidazole + CO2 in the cytosol. 5aizc decarboxylase (EC 4.1.1.21), encoded by (Bifidobacterium_longum_subsp_infantis_BT1__.RAST.CDS.47 and Bifidobacterium_longum_subsp_infantis_BT1__.RAST.CDS.46) or Bifidobacterium_longum_subsp_infantis_BT1__.RAST.CDS.46 or Bifidobacterium_longum_subsp_infantis_BT1__.RAST.CDS.47. MetaNetX MNXR81638.
- Adenosine + H2O -> Adenine + D-ribose in the cytosol. adenosine hydrolase (EC 3.2.2.8), encoded by Bifidobacterium_longum_subsp_infantis_BT1__.RAST.CDS.1323 or Bifidobacterium_longum_subsp_infantis_BT1__.RAST.CDS.1321 or Bifidobacterium_longum_subsp_infantis_BT1__.RAST.CDS.1039 or Bifidobacterium_longum_subsp_infantis_BT1__.RAST.CDS.1515 or Bifidobacterium_longum_subsp_infantis_BT1__.RAST.CDS.1322 or Bifidobacterium_longum_subsp_infantis_BT1__.RAST.CDS.1319 or Bifidobacterium_longum_subsp_infantis_BT1__.RAST.CDS.95. MetaNetX MNXR68287.
- Guanine + H2O + H+ -> Ammonium + Xanthine in the cytosol. Guanine Deaminase (EC 3.5.4.3), encoded by Bifidobacterium_longum_subsp_infantis_BT1__.RAST.CDS.93. Rhea 14668; KEGG R01676; MetaNetX MNXR100464.
- 5-Phospho-alpha-D-ribose 1-diphosphate + Xanthine -> Diphosphate + Xanthosine 5-phosphate in the cytosol. xanthine phosphoribosyltransferase (EC 2.4.2.22, 2.4.2.8), encoded by Bifidobacterium_longum_subsp_infantis_BT1__.RAST.CDS.1220 or Bifidobacterium_longum_subsp_infantis_BT1__.RAST.CDS.2079. KEGG R02142; MetaNetX MNXR105243.
- H2O + IMP -> Inosine + phosphate in the cytosol. 5-Nucleotidase (IMP) (EC 3.1.3.5, 3.1.3.99), encoded by Bifidobacterium_longum_subsp_infantis_BT1__.RAST.CDS.1409 or Bifidobacterium_longum_subsp_infantis_BT1__.RAST.CDS.256. Rhea 27721; KEGG R01126; MetaNetX MNXR102030.

Genes: Bifidobacterium_longum_subsp_infantis_BT1__.RAST.CDS.47, Bifidobacterium_longum_subsp_infantis_BT1__.RAST.CDS.46, Bifidobacterium_longum_subsp_infantis_BT1__.RAST.CDS.1323, Bifidobacterium_longum_subsp_infantis_BT1__.RAST.CDS.1321, Bifidobacterium_longum_subsp_infantis_BT1__.RAST.CDS.1039, Bifidobacterium_longum_subsp_infantis_BT1__.RAST.CDS.1515, Bifidobacterium_longum_subsp_infantis_BT1__.RAST.CDS.1322, Bifidobacterium_longum_subsp_infantis_BT1__.RAST.CDS.1319, Bifidobacterium_longum_subsp_infantis_BT1__.RAST.CDS.95, Bifidobacterium_longum_subsp_infantis_BT1__.RAST.CDS.93, Bifidobacterium_longum_subsp_infantis_BT1__.RAST.CDS.1409, Bifidobacterium_longum_subsp_infantis_BT1__.RAST.CDS.256, Bifidobacterium_longum_subsp_infantis_BT1__.RAST.CDS.1220, Bifidobacterium_longum_subsp_infantis_BT1__.RAST.CDS.2079